# Ether lipid metabolism - Papilio xuthus (Asian swallowtail)
KEGG pathway pxu00565
Organism: Papilio xuthus (Asian swallowtail) (Eukaryotes > Animals > Insects > Lepidoptera)
Derived from the reference map by orthology, which does not show that the pathway is active here.
Class: Metabolism > Lipid metabolism

Reactions
1-(1-Alkenyl)-sn-glycero-3-phosphocholine => sn-Glycero-3-phosphocholine. 1-(1-Alkenyl)-sn-glycero-3-phosphocholine + H2O <=> Aldehyde + sn-Glycero-3-phosphocholine (R02745, EC 3.3.2.2). Catalysed by alkenylglycerophosphocholine hydrolase: 106120742.
sn-Glycero-3-phosphoethanolamine => 1-(1-Alkenyl)-sn-glycero-3-phosphoethanolamine. 1-(1-Alkenyl)-sn-glycero-3-phosphoethanolamine + H2O <=> Aldehyde + sn-Glycero-3-phosphoethanolamine (R03415, EC 3.3.2.2). Catalysed by alkenylglycerophosphocholine hydrolase: 106120742.
O-1-Alk-1-enyl-2-acyl-sn-glycero-3-phosphoethanolamine => 1-(1-Alkenyl)-sn-glycero-3-phosphoethanolamine. O-1-Alk-1-enyl-2-acyl-sn-glycero-3-phosphoethanolamine + H2O <=> 1-(1-Alkenyl)-sn-glycero-3-phosphoethanolamine + Carboxylate (R07379, EC 3.1.1.4). Catalysed by secretory phospholipase A2: 106116120, 106117072, 106117558, 106122899, GXIVsPLA2 (106126870); phospholipase B1, membrane-associated: 106115696; calcium-independent phospholipase A2: iPLA2-VIA (106121474).
O-1-Alk-1-enyl-2-acyl-sn-glycero-3-phosphoethanolamine <=> 1-Alkenyl-2-acylglycerol. O-1-Alk-1-enyl-2-acyl-sn-glycero-3-phosphoethanolamine + CMP <=> 1-Alkenyl-2-acylglycerol + CDP-ethanolamine (R07384, EC 2.7.8.1). Catalysed by ethanolaminephosphotransferase: 106113309, 106123097, 106124055; choline/ethanolamine phosphotransferase: bbc (106123408).
O-1-Alk-1-enyl-2-acyl-sn-glycero-3-phosphoethanolamine => 2-Acyl-1-(1-alkenyl)-sn-glycero-3-phosphate. O-1-Alk-1-enyl-2-acyl-sn-glycero-3-phosphoethanolamine + H2O <=> 2-Acyl-1-(1-alkenyl)-sn-glycero-3-phosphate + Ethanolamine (R07385, EC 3.1.4.4). Catalysed by phospholipase D1/2: Pld (106113480); phospholipase D3/4: 106122269.
1-Alkyl-2-acetyl-sn-glycerol => 2-Acetyl-1-alkyl-sn-glycero-3-phosphocholine. CDP-choline + 1-Alkyl-2-acetyl-sn-glycerol <=> CMP + 2-Acetyl-1-alkyl-sn-glycero-3-phosphocholine (R04321, EC 2.7.8.2). Catalysed by choline/ethanolamine phosphotransferase: bbc.
2-Acetyl-1-alkyl-sn-glycero-3-phosphocholine => 1-Organyl-2-lyso-sn-glycero-3-phosphocholine. 2-Acetyl-1-alkyl-sn-glycero-3-phosphocholine + H2O <=> 1-Organyl-2-lyso-sn-glycero-3-phosphocholine + Acetate (R04452, EC 3.1.1.47). Catalysed by platelet-activating factor acetylhydrolase IB subunit alpha: 106115932; platelet-activating factor acetylhydrolase IB subunit beta/gamma: Paf-AHalpha (106118133).
1-Organyl-2-lyso-sn-glycero-3-phosphocholine => 2-Acetyl-1-alkyl-sn-glycero-3-phosphocholine. Acetyl-CoA + 1-Organyl-2-lyso-sn-glycero-3-phosphocholine <=> CoA + 2-Acetyl-1-alkyl-sn-glycero-3-phosphocholine (R03437, EC 2.3.1.67). Catalysed by lysophosphatidylcholine acyltransferase / lyso-PAF acetyltransferase: LPCAT (106121519).
1-Organyl-2-lyso-sn-glycero-3-phosphocholine => 1-Radyl-2-acyl-sn-glycero-3-phosphocholine. Acyl-CoA + 1-Organyl-2-lyso-sn-glycero-3-phosphocholine <=> CoA + 1-Radyl-2-acyl-sn-glycero-3-phosphocholine (R03438, EC 2.3.1.23). Catalysed by lysophosphatidylcholine acyltransferase / lyso-PAF acetyltransferase: LPCAT.
1-Radyl-2-acyl-sn-glycero-3-phosphocholine => 1-Organyl-2-lyso-sn-glycero-3-phosphocholine. 1-Radyl-2-acyl-sn-glycero-3-phosphocholine + H2O <=> 1-Organyl-2-lyso-sn-glycero-3-phosphocholine + Carboxylate (R07387, EC 3.1.1.4). Catalysed by secretory phospholipase A2: 106116120, 106117072, 106117558, 106122899, GXIVsPLA2; phospholipase B1, membrane-associated: 106115696; calcium-independent phospholipase A2: iPLA2-VIA.
2-Acyl-1-alkyl-sn-glycero-3-phosphate => 1-Alkyl-2-acylglycerol. 2-Acyl-1-alkyl-sn-glycero-3-phosphate + H2O <=> 1-Alkyl-2-acylglycerol + Orthophosphate (R04162, EC 3.1.3.4). Catalysed by phospholipid phosphatase: 106114086, 106114322, 106114323, 106114324, 106114396, 106114522.
1-Alkyl-2-acylglycerol => 1-Alkyl-2-acylglycerophosphoethanolamine. CDP-ethanolamine + 1-Alkyl-2-acylglycerol <=> CMP + 1-Alkyl-2-acylglycerophosphoethanolamine (R06364, EC 2.7.8.1). Catalysed by ethanolaminephosphotransferase: 106113309, 106123097, 106124055; choline/ethanolamine phosphotransferase: bbc.
1-Alkyl-2-acylglycerophosphoethanolamine => O-1-Alk-1-enyl-2-acyl-sn-glycero-3-phosphoethanolamine. 1-Alkyl-2-acylglycerophosphoethanolamine + 2 Ferrocytochrome b5 + Oxygen + 2 H+ <=> O-1-Alk-1-enyl-2-acyl-sn-glycero-3-phosphoethanolamine + 2 Ferricytochrome b5 + 2 H2O (R04571, EC 1.14.19.77). Catalysed by plasmanylethanolamine desaturase: Kua (106127716).
1-Alkyl-2-acylglycerol => 1-Radyl-2-acyl-sn-glycero-3-phosphocholine. 1-Alkyl-2-acylglycerol + CDP-choline <=> 1-Radyl-2-acyl-sn-glycero-3-phosphocholine + CMP (R07389, EC 2.7.8.2). Catalysed by choline/ethanolamine phosphotransferase: bbc.
Acylglycerone phosphate => O-Alkylglycerone phosphate. Acylglycerone phosphate + Long-chain alcohol <=> O-Alkylglycerone phosphate + Long-chain acid anion (R04311, EC 2.5.1.26). Catalysed by alkyldihydroxyacetonephosphate synthase: Agps (106120986).
